Glycine, serine and threonine metabolism in Pseudanabaenococcus habilitatus PCC 7502
Subsystem of KBase model GCF_000317085.1, a genome-scale metabolic model of Pseudanabaenococcus habilitatus PCC 7502. It holds 15 reactions and 16 genes.
The model file names no subsystems; reactions are grouped by the subsystem or pathway that their identifiers have in BiGG, VMH, KEGG or MetaCyc, so a group may be only a fragment of its pathway.

1. ATP:L-aspartate 4-phosphotransferase, EC 2.7.2.4
   ATP + L-Aspartate <=> ADP + 4-Phospho-L-aspartate  (cytosol)
   Genes: SYN7502_RS01700
   KEGG R00480

2. L-Aspartate-4-semialdehyde:NADP+ oxidoreductase (phosphorylating), EC 1.2.1.11
   NADPH + H+ + 4-Phospho-L-aspartate => NADP + Phosphate + L-Aspartate4-semialdehyde  (cytosol)
   Genes: SYN7502_RS08365
   KEGG R02291

3. L-Homoserine:NAD+ oxidoreductase, EC 1.1.1.3
   NAD + L-Homoserine <=> NADH + H+ + L-Aspartate4-semialdehyde  (cytosol)
   Genes: SYN7502_RS17525
   KEGG R01773

4. L-Homoserine:NADP+ oxidoreductase, EC 1.1.1.3
   NADP + L-Homoserine <=> NADPH + H+ + L-Aspartate4-semialdehyde  (cytosol)
   Genes: SYN7502_RS17525
   KEGG R01775

5. glycine:oxygen oxidoreductase (deaminating), EC 1.4.3.19, 1.4.3.2, 1.4.3.3
   H2O + O2 + Glycine => NH3 + H2O2 + Glyoxalate  (cytosol)
   Genes: SYN7502_RS00155
   KEGG R00366

6. ATP:L-homoserine O-phosphotransferase, EC 2.7.1.39
   ATP + L-Homoserine <=> ADP + H+ + O-Phospho-L-homoserine  (cytosol)
   Genes: SYN7502_RS09585
   KEGG R01771

7. O-phospho-L-homoserine phosphate-lyase (adding water;L-threonine-forming), EC 4.2.3.1, 4.2.99.2
   H2O + O-Phospho-L-homoserine => Phosphate + L-Threonine  (cytosol)
   Genes: SYN7502_RS12700 and SYN7502_RS16805
   KEGG R01466

8. L-threonine ammonia-lyase (2-oxobutanoate-forming), EC 4.3.1.19
   L-Threonine => NH3 + 2-Oxobutyrate  (cytosol)
   Genes: SYN7502_RS04680
   KEGG R00996

9. 3-Phospho-D-glycerate:NAD+ 2-oxidoreductase, EC 1.1.1.95
   NAD + 3-Phosphoglycerate <=> NADH + H+ + 3-Phosphonooxypyruvate  (cytosol)
   Genes: SYN7502_RS16145
   KEGG R01513

10. L-Serine:pyruvate aminotransferase, EC 2.6.1.51
   L-Alanine + Hydroxypyruvate => Pyruvate + L-Serine  (cytosol)
   KEGG R00585

11. 5,10-Methylenetetrahydrofolate:glycine hydroxymethyltransferase, EC 2.1.2.1
   H2O + Glycine + 5-10-Methylenetetrahydrofolate <=> L-Serine + Tetrahydrofolate  (cytosol)
   Genes: SYN7502_RS05585
   KEGG R00945

12. L-serine hydro-lyase [adding 1-C-(indol-3-yl)glycerol 3-phosphate; L-tryptophan and glyceraldehyde-3-phosphate-forming], EC 4.2.1.20
   L-Serine + Indoleglycerol phosphate => H2O + L-Tryptophan + Glyceraldehyde3-phosphate  (cytosol)
   Genes: SYN7502_RS06470 and SYN7502_RS08390
   KEGG R02722

13. S-aminomethyldihydrolipoylprotein:(6S)-tetrahydrofolate aminomethyltransferase (ammonia-forming), EC 2.1.2.10
   Tetrahydrofolate + S-Aminomethyldihydrolipoylprotein => NH3 + 5-10-Methylenetetrahydrofolate + Dihydrolipolprotein  (cytosol)
   Genes: SYN7502_RS17035 and SYN7502_RS16900
   KEGG R04125

14. dihydrolipoylprotein:NAD+ oxidoreductase, EC 1.8.1.4
   NAD + Dihydrolipolprotein <=> NADH + H+ + Lipoylprotein  (cytosol)
   Genes: SYN7502_RS05230 or (SYN7502_RS16240 and SYN7502_RS16900) or SYN7502_RS16900
   KEGG R03815

15. glycine:lipoylprotein oxidoreductase (decarboxylating and acceptor-aminomethylating), EC 1.4.4.2
   Glycine + H+ + Lipoylprotein => CO2 + S-Aminomethyldihydrolipoylprotein  (cytosol)
   Genes: SYN7502_RS16240
   KEGG R03425